Organism: Rattus norvegicus (translated from human by orthology)

Regulation collected from pathway and interaction resources:
Myc (Myc proto-oncogene protein) induces transcription of [this gene product] [TFactS; PMID 11085504]
Nr1i2 (Nuclear receptor subfamily 1 group I member 2) induces transcription of [this gene product] [HTRI, HTRIdb, DoRothEA confidence D; PMID 19129222]

Target: A0A8I6A205
Identifier: A0A8I6A205